One subsystem of 2583377.4 (emmamglass/ProbioticsAndWomensHealth), a genome-scale metabolic model of Saccharibacillus brassicae: 7 reactions and 8 genes.
The model file names no subsystems; reactions are grouped by the subsystem or pathway that their identifiers have in BiGG, VMH, KEGG or MetaCyc, so a group may be only a fragment of its pathway.
The model names genes by KEGG entries, such as saca:FFV09_00550. These are probably homologs, not this organism's own genes.

1. ATP:propanoate phosphotransferase, EC 2.7.2.1, 2.7.2.15
   Propionate + ATP <=> Propionyl phosphate + ADP  (cytosol)
   Genes: saca:FFV09_00550

2. PTAALT-RXN, EC 2.3.1.-, 2.3.1.222, 2.3.1.8
   Phosphate + Propionyl-CoA <=> CoA + Propionyl phosphate  (cytosol)
   Genes: saca:FFV09_19925

3. 2-Hydroxybutyrate:NAD+ oxidoreductase, EC 1.1.1.27
   2-Hydroxybutyrate + NAD <=> NADH + H+ + 2-Oxobutyrate  (cytosol)
   Genes: saca:FFV09_13330 or saca:FFV09_22120

4. 2-Oxobutanoate formate lyase, EC 2.3.1.-, 2.3.1.54
   CoA + 2-Oxobutyrate <=> Formate + Propionyl-CoA  (cytosol)
   Genes: saca:FFV09_01335

5. Propionyladenylate:Coa Propionyltransferase, EC 6.2.1.1, 6.2.1.17
   CoA + Propionyladenylate <=> AMP + H+ + Propionyl-CoA  (cytosol)
   Genes: saca:FFV09_21025 or saca:FFV09_23560

6. ATP:propanoate adenyltransferase, EC 6.2.1.1, 6.2.1.17
   ATP + Propionate => Propionyladenylate + PPi  (cytosol)
   Genes: saca:FFV09_21025 or saca:FFV09_23560

7. Glycerone-Phosphate Phosphate-Lyase (Methylglyoxal-Forming), EC 4.2.3.3
   Glycerone-phosphate => Phosphate + 2-Oxopropanal  (cytosol)
   Genes: saca:FFV09_00625

Subsystem: Propanoate metabolism